O-Antigen nucleotide sugar biosynthesis - Pseudomonas kurunegalensis
KEGG pathway pkk00541
Organism: Pseudomonas kurunegalensis (Prokaryotes > Bacteria > other Gammaproteobacteria > Pseudomonas)
Genes are placed on KEGG's reference pathway by orthology. The organism may not use every step.
Class: Metabolism > Glycan biosynthesis and metabolism

ADP-LDmanHep biosynthesis, sedoheptulose-7P => ADP-LDmanHep (module M00064, complete in this genome)
1. Sedoheptulose 7-phosphate <=> D-glycero-beta-D-manno-Heptose 7-phosphate (R05645, EC 5.3.1.28). Catalysed by D-sedoheptulose 7-phosphate isomerase: QQ992_23405.
2. D-glycero-beta-D-manno-Heptose 7-phosphate => D-glycero-beta-D-manno-Heptose 1,7-bisphosphate. ATP + D-glycero-beta-D-manno-Heptose 7-phosphate <=> ADP + D-glycero-beta-D-manno-Heptose 1,7-bisphosphate (R05646, EC 2.7.1.167). Catalysed by D-beta-D-heptose 7-phosphate kinase / D-beta-D-heptose 1-phosphate adenosyltransferase: hldE (QQ992_25600).
3. D-glycero-beta-D-manno-Heptose 1,7-bisphosphate => D-glycero-beta-D-manno-Heptose 1-phosphate. D-glycero-beta-D-manno-Heptose 1,7-bisphosphate + H2O <=> D-glycero-beta-D-manno-Heptose 1-phosphate + Orthophosphate (R05647, EC 3.1.3.82). Catalysed by D-glycero-D-manno-heptose 1,7-bisphosphate phosphatase: gmhB (QQ992_00070).
4. D-glycero-beta-D-manno-Heptose 1-phosphate => ADP-D-glycero-beta-D-manno-heptose. ATP + D-glycero-beta-D-manno-Heptose 1-phosphate <=> Diphosphate + ADP-D-glycero-beta-D-manno-heptose (R05644, EC 2.7.7.70). Catalysed by D-beta-D-heptose 7-phosphate kinase / D-beta-D-heptose 1-phosphate adenosyltransferase: hldE.
5. ADP-D-glycero-beta-D-manno-heptose <=> ADP-L-glycero-beta-D-manno-heptose (R05176, EC 5.1.3.20). Catalysed by ADP-L-glycero-D-manno-heptose 6-epimerase: rfaD (QQ992_12940).

CMP-KDO biosynthesis, ribulose-5P => CMP-KDO (module M00063, complete in this genome)
1. D-Ribulose 5-phosphate <=> D-Arabinose 5-phosphate. D-Arabinose 5-phosphate <=> D-Ribulose 5-phosphate (R01530, EC 5.3.1.13). Catalysed by arabinose-5-phosphate isomerase: QQ992_05055, QQ992_07085.
2. D-Arabinose 5-phosphate => 3-Deoxy-D-manno-octulosonate 8-phosphate. 3-Deoxy-D-manno-octulosonate 8-phosphate + Orthophosphate <=> Phosphoenolpyruvate + D-Arabinose 5-phosphate + H2O (R03254, EC 2.5.1.55). Catalysed by 2-dehydro-3-deoxyphosphooctonate aldolase (KDO 8-P synthase): kdsA (QQ992_07115).
3. 3-Deoxy-D-manno-octulosonate 8-phosphate => 3-Deoxy-D-manno-octulosonate. 3-Deoxy-D-manno-octulosonate 8-phosphate + H2O <=> 3-Deoxy-D-manno-octulosonate + Orthophosphate (R03350, EC 3.1.3.45). Catalysed by 3-deoxy-D-manno-octulosonate 8-phosphate phosphatase (KDO 8-P phosphatase): QQ992_05050.
4. 3-Deoxy-D-manno-octulosonate => CMP-3-deoxy-D-manno-octulosonate. CTP + 3-Deoxy-D-manno-octulosonate <=> Diphosphate + CMP-3-deoxy-D-manno-octulosonate (R03351, EC 2.7.7.38). Catalysed by 3-deoxy-manno-octulosonate cytidylyltransferase (CMP-KDO synthetase): kdsB (QQ992_07110), kdsB (QQ992_07670).

dTDP-L-Rha biosynthesis, Glc-1P => dTDP-L-Rha (module M00793, complete in this genome)
1. D-Glucose 1-phosphate => dTDP-glucose. dTTP + D-Glucose 1-phosphate <=> Diphosphate + dTDP-glucose (R02328, EC 2.7.7.24). Catalysed by glucose-1-phosphate thymidylyltransferase: rfbA (QQ992_07025).
2. dTDP-glucose => dTDP-4-oxo-6-deoxy-D-glucose. dTDP-glucose <=> dTDP-4-oxo-6-deoxy-D-glucose + H2O (R06513, EC 4.2.1.46). Catalysed by dTDP-glucose 4,6-dehydratase: rfbB (QQ992_07015).
3. dTDP-4-oxo-6-deoxy-D-glucose <=> dTDP-4-dehydro-beta-L-rhamnose (R06514, EC 5.1.3.13). Catalysed by dTDP-4-dehydrorhamnose 3,5-epimerase: rfbC (QQ992_01200), rfbC (QQ992_06965).
4. dTDP-4-dehydro-beta-L-rhamnose => dTDP-L-rhamnose. dTDP-L-rhamnose + NADP+ <=> dTDP-4-dehydro-beta-L-rhamnose + NADPH + H+ (R02777, EC 1.1.1.133). Catalysed by dTDP-4-dehydrorhamnose reductase: QQ992_02810, rfbD (QQ992_07020).

UDP-QuiNAc biosynthesis, UDP-GlcNAc => UDP-QuiNAc (module M01009, complete in this genome)
1. UDP-N-acetyl-alpha-D-glucosamine => UDP-2-acetamido-4-dehydro-2,6-dideoxyglucose. UDP-N-acetyl-alpha-D-glucosamine <=> UDP-2-acetamido-4-dehydro-2,6-dideoxyglucose + H2O (R10266, EC 4.2.1.135). Catalysed by UDP-N-acetylglucosamine 4,6-dehydratase: QQ992_07010.
2. UDP-2-acetamido-4-dehydro-2,6-dideoxyglucose => UDP-2-acetamido-2,6-dideoxy-alpha-D-glucose. UDP-2-acetamido-4-dehydro-2,6-dideoxyglucose + NADPH + H+ <=> UDP-2-acetamido-2,6-dideoxy-alpha-D-glucose + NADP+ (R12556, EC 1.1.1.426). Catalysed by UDP-N-acetyl-alpha-D-quinovosamine dehydrogenase: QQ992_07000. Alternatively: UDP-2-acetamido-4-dehydro-2,6-dideoxyglucose + NADH + H+ <=> UDP-2-acetamido-2,6-dideoxy-alpha-D-glucose + NAD+ (R12760, EC 1.1.1.426). Catalysed by UDP-N-acetyl-alpha-D-quinovosamine dehydrogenase: QQ992_07000.

GDP-DDmanHep biosynthesis, sedoheptulose-7P => GDP-DDmanHep (module M01028, partly present)
1. Sedoheptulose 7-phosphate <=> D-glycero-alpha-D-manno-Heptose 7-phosphate (R09769, EC 5.3.1.28). Catalysed by D-sedoheptulose 7-phosphate isomerase: QQ992_23405.
2. D-glycero-alpha-D-manno-Heptose 7-phosphate => D-glycero-alpha-D-manno-Heptose 1,7-bisphosphate. Reaction R09770. No gene is listed for this step.
3. D-glycero-alpha-D-manno-Heptose 1,7-bisphosphate => D-glycero-alpha-D-manno-Heptose 1-phosphate. D-glycero-alpha-D-manno-Heptose 1,7-bisphosphate + H2O <=> D-glycero-alpha-D-manno-Heptose 1-phosphate + Orthophosphate (R09771, EC 3.1.3.83). Catalysed by D-glycero-D-manno-heptose 1,7-bisphosphate phosphatase: gmhB.
4. D-glycero-alpha-D-manno-Heptose 1-phosphate => GDP-D-glycero-alpha-D-manno-heptose. Reaction R09772. No gene is listed for this step.

Further reactions
* UDP-glucose => UDP-glucuronate. UDP-glucose + H2O + 2 NAD+ <=> UDP-glucuronate + 2 NADH + 2 H+ (R00286, EC 1.1.1.22). Catalysed by UDPglucose 6-dehydrogenase: QQ992_13960.
* CDP-4-dehydro-6-deoxy-D-glucose => CDP-4-dehydro-3,6-dideoxy-D-glucose. CDP-4-dehydro-3,6-dideoxy-D-glucose + NAD+ + H2O <=> CDP-4-dehydro-6-deoxy-D-glucose + NADH + H+ (R03391, EC 1.17.1.1). Catalysed by CDP-4-dehydro-6-deoxyglucose reductase, E3: QQ992_27070.
* CDP-4-dehydro-6-deoxy-D-glucose => CDP-4-dehydro-3,6-dideoxy-D-glucose. CDP-4-dehydro-3,6-dideoxy-D-glucose + NADP+ + H2O <=> CDP-4-dehydro-6-deoxy-D-glucose + NADPH + H+ (R03392, EC 1.17.1.1). Catalysed by CDP-4-dehydro-6-deoxyglucose reductase, E3: QQ992_27070.
* dTDP-4-oxo-6-deoxy-D-glucose => dTDP-4-amino-4,6-dideoxy-D-galactose. dTDP-4-amino-4,6-dideoxy-D-galactose + 2-Oxoglutarate <=> dTDP-4-oxo-6-deoxy-D-glucose + L-Glutamate (R04438, EC 2.6.1.59). Catalysed by dTDP-4-amino-4,6-dideoxygalactose transaminase: rffA (QQ992_20195).
* UDP-N-acetyl-alpha-D-glucosamine <=> UDP-N-acetyl-D-mannosamine (R00420, EC 5.1.3.14). Catalysed by UDP-N-acetylglucosamine 2-epimerase (non-hydrolysing): wecB (QQ992_06980), wecB (QQ992_07190).
* D-Mannose 1-phosphate <=> GDP-mannose. GTP + D-Mannose 1-phosphate <=> Diphosphate + GDP-mannose (R00885, EC 2.7.7.13). Catalysed by mannose-1-phosphate guanylyltransferase / mannose-6-phosphate isomerase: QQ992_23650.
* D-Glucose 1-phosphate <=> UDP-glucose. UTP + D-Glucose 1-phosphate <=> Diphosphate + UDP-glucose (R00289, EC 2.7.7.9). Catalysed by UTP--glucose-1-phosphate uridylyltransferase: galU (QQ992_17835).
* N-Acetyl-alpha-D-glucosamine 1-phosphate => UDP-N-acetyl-alpha-D-glucosamine. UTP + N-Acetyl-alpha-D-glucosamine 1-phosphate <=> Diphosphate + UDP-N-acetyl-alpha-D-glucosamine (R00416, EC 2.7.7.23). Catalysed by bifunctional UDP-N-acetylglucosamine pyrophosphorylase / glucosamine-1-phosphate N-acetyltransferase: glmU (QQ992_27860).

Modules complete in this genome
* CMP-KDO biosynthesis, ribulose-5P => CMP-KDO (M00063)
* ADP-LDmanHep biosynthesis, sedoheptulose-7P => ADP-LDmanHep (M00064)
* dTDP-L-Rha biosynthesis, Glc-1P => dTDP-L-Rha (M00793)
* UDP-QuiNAc biosynthesis, UDP-GlcNAc => UDP-QuiNAc (M01009)
